Organism: Mammaliicoccus stepanovicii. Proteins placed by automatic annotation (unreviewed entries).

Sub-pathway: D-alanine from L-alanine
Step 1 of 1: alanine racemase (EC 5.1.1.1). Genes: alr1 (SAMEA4384403_00680, A0A239YNN8)
  L-alanine = D-alanine [RHEA:20249]

Pathway: D-alanine biosynthesis (amino-acid biosynthesis) in Mammaliicoccus stepanovicii.
